Organism: Thellungiella parvula
Source: PlantRegMap
Method: promoter scan with the factor's binding motif, no further support

Genes with the motif in their promoter (40):
Tp1g06380, Tp1g22230, Tp1g40220, Tp2g01320, Tp2g01700, Tp2g08830, Tp2g18600, Tp2g18610, Tp2g24390, Tp2g28500, Tp2g30610, Tp3g00440, Tp3g00840, Tp3g12400, Tp3g13070, Tp3g17180, Tp3g23210, Tp4g09050, Tp4g13210, Tp4g21590, Tp5g06970, Tp5g09580, Tp5g22260, Tp5g34350, Tp6g29830,
Tp6g30850, Tp6g31040, Tp6g37500, Tp6g37750, Tp6g38100, Tp6g38110, Tp6g39280, Tp6g39290, Tp7g23480, Tp7g23640, Tp7g23760, Tp7g24670, Tp7g24700, Tp7g36610, Tp7g37030

Regulon: Tp6g23010 targets
